Organism: Pseudodonghicola xiamenensis. Proteins placed by automatic annotation (unreviewed entries).

Sub-pathway: glycine from L-serine
Step 1 of 1: glycine hydroxymethyltransferase (EC 2.1.2.1). Genes: glyA (GCM10010961_22740, A0A8J3MDN3)
  (6R)-5,10-methylene-5,6,7,8-tetrahydrofolate + glycine + H2O = (6S)-5,6,7,8-tetrahydrofolate + L-serine [RHEA:15481]

Pathway: glycine biosynthesis (amino-acid biosynthesis) in Pseudodonghicola xiamenensis.
